One subsystem of EMBL GEMs Lentzea albidocapillata NRRL B 24057, a genome-scale metabolic model of Lentzea albidocapillata NRRL B 24057: 23 reactions and 35 genes.
The model file names no subsystems; reactions are grouped by the subsystem or pathway that their identifiers have in BiGG, VMH, KEGG or MetaCyc, so a group may be only a fragment of its pathway.

1. Alcohol dehydrogenase (ethanol, NADP), EC 1.1.1.1, 1.1.1.184, 1.1.1.2
   Ethanol + NADP+ <-> Acetaldehyde + H+ + NADPH  (cytosol)
   Genes: WP_030475372.1 or WP_030481462.1

2. Enolase, EC 4.2.1.11
   D-Glycerate 2-phosphate <-> H2O + Phosphoenolpyruvate  (cytosol)
   Genes: WP_030482071.1

3. Pyruvate kinase, EC 2.7.1.40
   ADP + H+ + Phosphoenolpyruvate -> ATP + Pyruvate  (cytosol)
   Genes: WP_030474579.1 or WP_030477001.1

4. L-lactate dehydrogenase, EC 1.1.1.27
   L-Lactate + NAD+ <-> H+ + NADH + Pyruvate  (cytosol)
   Genes: WP_030481176.1

5. Pyruvate dehydrogenase, EC 2.3.1.12
   CoA + NAD+ + Pyruvate -> Acetyl-CoA + CO2 + NADH  (cytosol)
   Genes: WP_030474519.1 and WP_030474590.1 and WP_030480433.1

6. Pyruvate-ferredoxin oxidoreductase, EC 1.2.7.1, 1.2.7.11
   CoA + Pyruvate + 2 Oxidized ferredoxin -> Acetyl-CoA + CO2 + H+ + 2 Reduced ferredoxin  (cytosol)

7. Phosphoenolpyruvate synthase, EC 2.7.9.2
   ATP + H2O + Pyruvate -> AMP + 2 H+ + Phosphoenolpyruvate + Phosphate  (cytosol)
   Genes: WP_030474708.1

8. Fructose-bisphosphate aldolase, EC 4.1.2.13
   D-Fructose 1,6-bisphosphate <-> Dihydroxyacetone phosphate + Glyceraldehyde 3-phosphate  (cytosol)
   Genes: WP_030477264.1 or WP_030477754.1 or WP_051771132.1

9. Triose-phosphate isomerase, EC 5.3.1.1
   Dihydroxyacetone phosphate <-> Glyceraldehyde 3-phosphate  (cytosol)
   Genes: WP_030478108.1

10. Glyceraldehyde-3-phosphate dehydrogenase, EC 1.2.1.59
   Glyceraldehyde 3-phosphate + NAD+ + Phosphate <-> 3-Phospho-D-glyceroyl phosphate + H+ + NADH  (cytosol)
   Genes: WP_030478106.1

11. Phosphoglycerate kinase, EC 2.7.2.3
   3-Phospho-D-glycerate + ATP <-> 3-Phospho-D-glyceroyl phosphate + ADP  (cytosol)
   Genes: WP_036015234.1

12. Fructose-bisphosphatase, EC 3.1.3.11
   D-Fructose 1,6-bisphosphate + H2O -> D-Fructose 6-phosphate + Phosphate  (cytosol)
   Genes: WP_030476493.1 or WP_030482042.1

13. Glucose 6 phosphate isomerase, EC 5.3.1.9
   Beta D glucose 6 phosphate <-> D-Fructose 6-phosphate  (cytosol)
   Genes: WP_030478124.1

14. Glucose-6-phosphate isomerase, EC 5.3.1.9
   D-Glucose 6-phosphate <-> D-Fructose 6-phosphate  (cytosol)
   Genes: WP_030478124.1

15. Glycine-cleavage complex, EC 1.8.1.4
   NAD+ + Dihydrolipolprotein -> H+ + NADH + Lipoylprotein  (cytosol)
   Genes: WP_030474497.1 and WP_030478529.1

16. Hexokinase (D-glucose:ATP), EC 2.7.1.2
   ATP + D-Glucose -> ADP + D-Glucose 6-phosphate + H+  (cytosol)
   Genes: WP_030474633.1 or WP_030477747.1 or WP_030480109.1 or WP_084400866.1

17. PEPCK re, EC 4.1.1.32
   GTP + Oxaloacetate -> CO2 + GDP + Phosphoenolpyruvate  (cytosol)
   Genes: WP_030480117.1

18. Phosphoglycerate mutase, EC 5.4.2.12
   D-Glycerate 2-phosphate <-> 3-Phospho-D-glycerate  (cytosol)
   Genes: WP_030477803.1 or WP_030477951.1 or WP_030478186.1 or WP_030480993.1

19. 1,4-alpha-glucan branching enzyme (glycogen -> bglycogen), EC 2.4.1.18
   Glycogen -> Branching glycogen  (cytosol)
   Genes: WP_030481282.1

20. Glycogen debranching enzyme (bglycogen -> glycogen), EC 2.4.1.18
   Branching glycogen -> Glycogen  (cytosol)
   Genes: WP_030479090.1 or WP_030481272.1

21. Glycogen phosphorylase
   Glycogen + Phosphate -> D-Glucose 1-phosphate  (cytosol)
   Genes: WP_030481277.1 or WP_030481282.1

22. Glucose-1-phosphate adenylyltransferase, EC 2.7.7.27
   ATP + D-Glucose 1-phosphate + H+ -> ADPglucose + Diphosphate  (cytosol)
   Genes: WP_030480873.1

23. Glycogen synthase (ADPGlc), EC 2.4.1.21
   ADPglucose -> ADP + Glycogen + H+  (cytosol)

Subsystem: Glycolysis / Gluconeogenesis